# Protein biosynthesis > organelle machinery > plastidial ribosome > small ribosomal subunit proteome > component psRPS4

Organism: Brassica rapa
Source: MapMan bin assignment (PLAZA 5.0)

Genes assigned to this bin (4):
BraSC151t45711Z BraSC25t45875Z BraSC140t45578Z BraA06t25428Z

Identifier: 17.7.2.2.4
Parent bin: Protein biosynthesis > organelle machinery > plastidial ribosome > small ribosomal subunit proteome
